# RNA biosynthesis > RNA polymerase II-dependent transcription > transcription termination > helicase (SEN1)

Organism: Populus trichocarpa
Source: MapMan bin assignment (PLAZA 5.0)

Genes assigned to this bin (1):
- LOC7455514 (helicase SEN1)

Identifier: 15.3.6.1
Parent bin: RNA biosynthesis > RNA polymerase II-dependent transcription > transcription termination
